Organism: Manihot esculenta
Source: CassavaCyc table of unknown date (computationally predicted pathway/genome database)

Reaction steps:
1. UDP-α-D-xylose + a (1→4)-β-D-xylan => UDP + a (1→4)-β-D-xylan (EC 2.4.2.24)
   enzyme: "α-xylosyltransferase", encoded by Manes.03G061700, Manes.03G064000, Manes.05G000900, Manes.05G186800, Manes.08G003900, Manes.08G066300, Manes.08G066500, Manes.09G126800, Manes.12G107600, Manes.13G119600, Manes.15G051600, Manes.15G114200, Manes.18G054400
2. UDP-α-D-glucuronate + a (1→4)-β-D-xylan => a glucuronoxylan + UDP (EC 2.4.1)
   no enzyme is linked to this step in the database
3. UDP-β-L-arabinopyranose + a (1→4)-β-D-xylan => an arabinoxylan + UDP (EC 2.4.2)
   no enzyme is linked to this step in the database
   follows step 1

Genes (13): Manes.03G061700, Manes.03G064000, Manes.05G000900, Manes.05G186800, Manes.08G003900, Manes.08G066300, Manes.08G066500, Manes.09G126800, Manes.12G107600, Manes.13G119600, Manes.15G051600, Manes.15G114200, Manes.18G054400

Pathway name: xylan biosynthesis

Identifier: PWY-5800
Pathway class: Secondary Cell Wall
Linked pathways: UDP-α-D-xylose -> "UDP-α-D-xylose biosynthesis"
Evidence in the reference record: experimental
References: PMID 17944810

Summary (from the reference record of this pathway):
Xylans are a major group of hemicellulose present in the plant cell wall especially in the secondary cell wall and considered to be the second most abundant biopolymer in the plant kingdom. They consist of an β-(1- 4) linked D-xylosyl back bone partially substituted on C2 or C3 position with α- linked L-arabinose or acetyl esters or 4-O-methyl D-glucuronate or D-glucuronate. The ratio and type of substitution vary from plant to plant and even between cell types with in the same plant. While the primary cell walls of dicot plants have α-D-glucuronate (GlcA) and/or 4-O-methyl-α-D-glucuronate (4-O-Me-GlcA) residues as at O-2 of one out of every 6 to 12 xylosyl residue, the xylans in primary walls of grasses have abundant α-L-arabinofuranosyl side chains attached through (1-3) and (1-2) linkages and have only a small amount of glucuronosyl side chains[PMID 11469588].
